A KEGG organism pathway
Organism: Pedobacter cryoconitis (Prokaryotes > Bacteria > Bacteroidota > Pedobacter)
The steps and any description are KEGG's general ones. This genome's genes are matched to them by orthology.

## Reaction sequence 1
(1) Pimeloyl-[acyl-carrier protein] => 8-Amino-7-oxononanoate. Pimeloyl-[acyl-carrier protein] + L-Alanine <=> 8-Amino-7-oxononanoate + Acyl-carrier protein + CO2 (R10124, EC 2.3.1.47). Catalysed by 8-amino-7-oxononanoate synthase: AY601_0890.
(2) New starting compound: Pimeloyl-CoA => 8-Amino-7-oxononanoate. Pimeloyl-CoA + L-Alanine <=> 8-Amino-7-oxononanoate + CoA + CO2 (R03210, EC 2.3.1.47). Catalysed by 8-amino-7-oxononanoate synthase: AY601_0890.
(3) 8-Amino-7-oxononanoate => 7,8-Diaminononanoate. S-Adenosyl-L-methionine + 8-Amino-7-oxononanoate <=> S-Adenosyl-4-methylthio-2-oxobutanoate + 7,8-Diaminononanoate (R03231, EC 2.6.1.62). Catalysed by adenosylmethionine---8-amino-7-oxononanoate aminotransferase: AY601_0887.
(4) 7,8-Diaminononanoate => Dethiobiotin. ATP + 7,8-Diaminononanoate + CO2 <=> ADP + Orthophosphate + Dethiobiotin (R03182, EC 6.3.3.3). Catalysed by dethiobiotin synthetase: AY601_0889.
(5) Dethiobiotin => Biotin. Dethiobiotin + Sulfur donor + 2 S-Adenosyl-L-methionine + 2 e- + 2 H+ <=> Biotin + 2 L-Methionine + 2 5'-Deoxyadenosine (R01078, EC 2.8.1.6). Catalysed by biotin synthase: AY601_0888, AY601_1807.

## Reaction sequence 2 (genes listed for only part of it)
(1) Malonyl-[acyl-carrier protein] => Malonyl-[acp] methyl ester. Reaction R09543. No gene is listed for this step.
(2) Malonyl-[acp] methyl ester => 3-Ketoglutaryl-[acp] methyl ester. Malonyl-[acp] methyl ester + Malonyl-[acyl-carrier protein] <=> 3-Ketoglutaryl-[acp] methyl ester + CO2 + Acyl-carrier protein (R10115, EC 2.3.1.179). Catalysed by 3-oxoacyl-[acyl-carrier-protein] synthase II: AY601_2494, AY601_4324, AY601_4960.
(3) 3-Ketoglutaryl-[acp] methyl ester => 3-Hydroxyglutaryl-[acp] methyl ester. 3-Ketoglutaryl-[acp] methyl ester + NADPH + H+ <=> 3-Hydroxyglutaryl-[acp] methyl ester + NADP+ (R10116, EC 1.1.1.100). Catalysed by 3-oxoacyl-[acyl-carrier protein] reductase: AY601_1653, AY601_1860, AY601_1861, AY601_3116, AY601_3550.
(4) 3-Hydroxyglutaryl-[acp] methyl ester => Enoylglutaryl-[acp] methyl ester. 3-Hydroxyglutaryl-[acp] methyl ester <=> Enoylglutaryl-[acp] methyl ester + H2O (R10117, EC 4.2.1.59). Catalysed by 3-hydroxyacyl-[acyl-carrier-protein] dehydratase: AY601_2493.
(5) Enoylglutaryl-[acp] methyl ester => Glutaryl-[acp] methyl ester. Enoylglutaryl-[acp] methyl ester + NADPH + H+ <=> Glutaryl-[acp] methyl ester + NADP+ (R10118, EC 1.3.1.10). Catalysed by enoyl-[acyl-carrier protein] reductase I: AY601_3324.
(6) Glutaryl-[acp] methyl ester => 3-Ketopimeloyl-[acp] methyl ester. Glutaryl-[acp] methyl ester + Malonyl-[acyl-carrier protein] <=> 3-Ketopimeloyl-[acp] methyl ester + CO2 + Acyl-carrier protein (R10119, EC 2.3.1.179). Catalysed by 3-oxoacyl-[acyl-carrier-protein] synthase II: AY601_2494, AY601_4324, AY601_4960.
(7) 3-Ketopimeloyl-[acp] methyl ester => 3-Hydroxypimeloyl-[acp] methyl ester. 3-Ketopimeloyl-[acp] methyl ester + NADPH + H+ <=> 3-Hydroxypimeloyl-[acp] methyl ester + NADP+ (R10120, EC 1.1.1.100). Catalysed by 3-oxoacyl-[acyl-carrier protein] reductase: AY601_1653, AY601_1860, AY601_1861, AY601_3116, AY601_3550.
(8) 3-Hydroxypimeloyl-[acp] methyl ester => Enoylpimeloyl-[acp] methyl ester. 3-Hydroxypimeloyl-[acp] methyl ester <=> Enoylpimeloyl-[acp] methyl ester + H2O (R10121, EC 4.2.1.59). Catalysed by 3-hydroxyacyl-[acyl-carrier-protein] dehydratase: AY601_2493.
(9) Enoylpimeloyl-[acp] methyl ester => Pimeloyl-[acyl-carrier protein] methyl ester. Enoylpimeloyl-[acp] methyl ester + NADPH + H+ <=> Pimeloyl-[acyl-carrier protein] methyl ester + NADP+ (R10122, EC 1.3.1.10). Catalysed by enoyl-[acyl-carrier protein] reductase I: AY601_3324.
(10) Pimeloyl-[acyl-carrier protein] methyl ester => Pimeloyl-[acyl-carrier protein]. Reaction R09725. No gene is listed for this step.

## Further reactions
  8-Amino-7-(carboxyamino)nonanoate => Dethiobiotin. 8-Amino-7-(carboxyamino)nonanoate + ATP <=> Dethiobiotin + ADP + Orthophosphate (R12934, EC 6.3.3.3). Catalysed by dethiobiotin synthetase: AY601_0889.
  Biotin => Biotinyl-5'-AMP. ATP + Biotin <=> Diphosphate + Biotinyl-5'-AMP (R01074, EC 6.3.4.15). Catalysed by BirA family transcriptional regulator, biotin operon repressor / biotin---[acetyl-CoA-carboxylase] ligase: AY601_4181.
  Biotinyl-5'-AMP => Holo-[carboxylase]. Biotinyl-5'-AMP + Apo-[carboxylase] <=> AMP + Holo-[carboxylase] (R05145, EC 6.3.4.15). Catalysed by BirA family transcriptional regulator, biotin operon repressor / biotin---[acetyl-CoA-carboxylase] ligase: AY601_4181.

## Other genes on the map
  AY601_0807: 2-amino-3-ketobutyrate CoA ligase [K00654; EC 2.3.1.50]

The pathway described above: Biotin metabolism - Pedobacter cryoconitis
KEGG pathway pcm00780
Class: Metabolism > Metabolism of cofactors and vitamins

## Modules complete in this genome
  Biotin biosynthesis, pimeloyl-ACP/CoA => biotin (M00123)
